MapMan bin: Chromatin organisation > post-translational histone modification > histone lysine methylation > JmjC group histone demethylase activities > histone demethylase (PKDM9)
Species: Durio zibethinus
Database: MapMan bin assignment (PLAZA 5.0)
Identifier: 12.3.3.8.6
Parent bin: Chromatin organisation > post-translational histone modification > histone lysine methylation > JmjC group histone demethylase activities

Genes assigned to this bin (6):
- Duzib068G0269
- Duzib084G0575
- Duzib106G0554
- Duzib114G0407
- Duzib128G0707
- Duzib205G2040
